Disease: anauxetic dysplasia 3
Species: Mus musculus
Database: Rat Genome Database disease ontology annotations
Description: A spondyloepimetaphyseal dysplasia that is characterized by severe short stature, brachydactyly, skin laxity, joint hypermobility, and joint dislocations and that has material basis in homozygous mutation in the NEPRO gene on chromosome 3q13.
Identifier: DOID:0080963
Synonyms: ANXD3; NEPRO-RELATED CONDITION
Parent terms: is a autosomal recessive disease; is a anauxetic dysplasia
Evidence codes: ISO sequence orthology

Genes annotated directly (1):
- Rmp64 (ribonuclease MRP subunit p64): ISO from OMIM; ISO from ClinVar PMID:25741868
